Mureine biosynthesis in Candidatus Methanoperedenaceae archaeon GB37

Genome GCA_905171695.1 (Euryarchaeota); 1 of 11 orthologous groups present.

- MurF, UDP-N-acetylmuramyl pentapeptide synthase (COG0770; EC 6.3.2.10): AIOGIFDO_00788 (CAD7770273.1, 422 aa)
  UDP-N-acetyl-alpha-D-muramoyl-L-alanyl-gamma-D-glutamyl-L-lysine + D-alanyl-D-alanine + ATP = UDP-N-acetyl-alpha-D-muramoyl-L-alanyl-gamma-D-glutamyl-L-lysyl-D-alanyl-D-alanine + ADP + phosphate + H(+)
Not found in this genome: MurA (COG0766), MurB (COG0812), MurC (COG0773), MurD (COG0771), MurE (COG0769), Rfe (COG0472), MurG (COG0707), MurI (COG0796), DdlA (COG1181), Alr (COG0787)
